Fatty acid beta-oxidation in Cottoperca gobio

Class: Lipid metabolism. Proteins placed by automatic annotation (unreviewed entries).

Member: carnitine O-palmitoyltransferase (EC 2.3.1.21). Genes: cpt1b (A0A6J2PS97), cpt1ab (A0A6J2PT47), cpt1a2b (A0A6J2Q3Q2), LOC115024518 (A0A6J2RPQ0)
  (R)-carnitine + hexadecanoyl-CoA = O-hexadecanoyl-(R)-carnitine + CoA [RHEA:12661]
Member: carnitine O-palmitoyltransferase (EC 2.3.1.21); carnitine O-octanoyltransferase (EC 2.3.1.137). Genes: cpt2 (A0A6J2PHC1)
  (R)-carnitine + hexadecanoyl-CoA = O-hexadecanoyl-(R)-carnitine + CoA [RHEA:12661]
  octanoyl-CoA + (R)-carnitine = O-octanoyl-(R)-carnitine + CoA [RHEA:17177]
  4,8-dimethylnonanoyl-CoA + (R)-carnitine = O-4,8-dimethylnonanoyl-(R)-carnitine + CoA [RHEA:44860]
  dodecanoyl-CoA + (R)-carnitine = O-dodecanoyl-R-carnitine + CoA [RHEA:40279]
  decanoyl-CoA + (R)-carnitine = O-decanoyl-(R)-carnitine + CoA [RHEA:44828]
  (R)-carnitine + octadecanoyl-CoA = O-octadecanoyl-(R)-carnitine + CoA [RHEA:44840]
  (5Z)-tetradecenoyl-CoA + (R)-carnitine = O-(5Z)-tetradecenoyl-(R)-carnitine + CoA [RHEA:44852]
  (9Z)-tetradecenoyl-CoA + (R)-carnitine = O-(9Z)-tetradecenoyl-(R)-carnitine + CoA [RHEA:44848]
  eicosanoyl-CoA + (R)-carnitine = O-eicosanoyl-(R)-carnitine + CoA [RHEA:44844]
  (R)-carnitine + (9Z)-octadecenoyl-CoA = O-(9Z)-octadecenoyl-(R)-carnitine + CoA [RHEA:44856]
  tetradecanoyl-CoA + (R)-carnitine = O-tetradecanoyl-(R)-carnitine + CoA [RHEA:44832]
Member: enoyl-CoA hydratase (EC 4.2.1.17); long-chain-3-hydroxyacyl-CoA dehydrogenase (EC 1.1.1.211). Genes: hadhab (A0A6J2S1H2)
  a (3S)-3-hydroxyacyl-CoA = a (2E)-enoyl-CoA + H2O [RHEA:16105]
  a 4-saturated-(3S)-3-hydroxyacyl-CoA = a (3E)-enoyl-CoA + H2O [RHEA:20724]
  (3S)-hydroxyhexadecanoyl-CoA + NAD(+) = 3-oxohexadecanoyl-CoA + NADH + H(+) [RHEA:31159]
  (3S)-hydroxydecanoyl-CoA + NAD(+) = 3-oxodecanoyl-CoA + NADH + H(+) [RHEA:31187]
  (3S)-hydroxyoctanoyl-CoA + NAD(+) = 3-oxooctanoyl-CoA + NADH + H(+) [RHEA:31195]
  (3S)-hydroxyhexadecanoyl-CoA = (2E)-hexadecenoyl-CoA + H2O [RHEA:31163]
  (3S)-hydroxyoctanoyl-CoA = (2E)-octenoyl-CoA + H2O [RHEA:31199]
  (3S)-3-hydroxydodecanoyl-CoA + NAD(+) = 3-oxododecanoyl-CoA + NADH + H(+) [RHEA:31179]
  (3S)-hydroxytetradecanoyl-CoA + NAD(+) = 3-oxotetradecanoyl-CoA + NADH + H(+) [RHEA:31167]
  (3S)-3-hydroxydodecanoyl-CoA = (2E)-dodecenoyl-CoA + H2O [RHEA:31075]
  a long-chain (3S)-3-hydroxy fatty acyl-CoA + NAD(+) = a long-chain 3-oxo-fatty acyl-CoA + NADH + H(+) [RHEA:52656]
  1'-[1,2-di-(9Z,12Z-octadecadienoyl)-sn-glycero-3-phospho]-3'-[1-(9Z,12Z-octadecadienoyl)-sn-glycero-3-phospho]-glycerol + (9Z)-octadecenoyl-CoA = 1'-[1,2-di-(9Z,12Z-octadecadienoyl)-sn-glycero-3-phospho]-3'-[1-(9Z,12Z-octadecadienoyl)-2-(9Z-octadecenoyl)-sn-glycero-3-phospho]-glycerol + CoA [RHEA:43676]
  1'-[1,2-di-(9Z,12Z-octadecadienoyl)-sn-glycero-3-phospho]-3'-[1-(9Z,12Z-octadecadienoyl)-sn-glycero-3-phospho]-glycerol + (9Z,12Z)-octadecadienoyl-CoA = 1',3'-bis-[1,2-di-(9Z,12Z-octadecadienoyl)-sn-glycero-3-phospho]-glycerol + CoA [RHEA:43672]
  1'-[1,2-di-(9Z,12Z-octadecadienoyl)-sn-glycero-3-phospho]-3'-[1-(9Z,12Z-octadecadienoyl)-sn-glycero-3-phospho]-glycerol + hexadecanoyl-CoA = 1'-[1,2-di-(9Z,12Z-octadecadienoyl)-sn-glycero-3-phospho]-3'-[1-(9Z,12Z-octadecadienoyl)-2-hexadecanoyl-sn-glycero-3-phospho]-glycerol + CoA [RHEA:43680]
Member: carnitine O-octanoyltransferase (EC 2.3.1.137). Genes: crot (A0A6J2R6Y0)
  octanoyl-CoA + (R)-carnitine = O-octanoyl-(R)-carnitine + CoA [RHEA:17177]
  4,8-dimethylnonanoyl-CoA + (R)-carnitine = O-4,8-dimethylnonanoyl-(R)-carnitine + CoA [RHEA:44860]
Member: 3-hydroxyacyl-CoA dehydrogenase (EC 1.1.1.35); enoyl-CoA hydratase (EC 4.2.1.17); Delta(3)-Delta(2)-enoyl-CoA isomerase (EC 5.3.3.8). Genes: ehhadh (A0A6J2RY27)
  a (3S)-3-hydroxyacyl-CoA + NAD(+) = a 3-oxoacyl-CoA + NADH + H(+) [RHEA:22432]
  a 4-saturated-(3S)-3-hydroxyacyl-CoA = a (3E)-enoyl-CoA + H2O [RHEA:20724]
  a (3E)-enoyl-CoA = a 4-saturated (2E)-enoyl-CoA [RHEA:45228]
  a (3Z)-enoyl-CoA = a 4-saturated (2E)-enoyl-CoA [RHEA:45900]
  (3S)-hydroxyhexadecanoyl-CoA + NAD(+) = 3-oxohexadecanoyl-CoA + NADH + H(+) [RHEA:31159]
  (3S)-hydroxyhexanoyl-CoA = (2E)-hexenoyl-CoA + H2O [RHEA:30547]
  (3S)-hydroxydecanoyl-CoA = (2E)-decenoyl-CoA + H2O [RHEA:31191]
  (3S)-hydroxydecanoyl-CoA + NAD(+) = 3-oxodecanoyl-CoA + NADH + H(+) [RHEA:31187]
  (3E)-decenoyl-CoA = (2E)-decenoyl-CoA [RHEA:45752]
  (3E)-hexenoyl-CoA = (2E)-hexenoyl-CoA [RHEA:45736]
  (3S)-hydroxyhexadecanoyl-CoA = (2E)-hexadecenoyl-CoA + H2O [RHEA:31163]
  (3Z)-hexenoyl-CoA = (2E)-hexenoyl-CoA [RHEA:45748]
  (3E,5Z)-tetradecadienoyl-CoA = (2E,5Z)-tetradecadienoyl-CoA [RHEA:47464]
  (3E,5Z)-octadienoyl-CoA = (2E,5Z)-octadienoyl-CoA [RHEA:49932]
  (3S)-hydroxyhexadecanedioyl-CoA + NAD(+) = 3-oxohexadecanedioyl-CoA + NADH + H(+) [RHEA:40267]
  (2E)-hexadecenedioyl-CoA + H2O = (3S)-hydroxyhexadecanedioyl-CoA [RHEA:40259]
  (2S,3S)-3-hydroxy-2-methylbutanoyl-CoA = (2E)-2-methylbut-2-enoyl-CoA + H2O [RHEA:31119]
Member. Genes: ech1 (A0A6J2QVF3)
  (3E,5Z,8Z,11Z,14Z)-eicosapentaenoyl-CoA = (2E,4E,8Z,11Z,14Z)-eicosapentaenoyl-CoA [RHEA:45224]
  (3E,5Z)-octadienoyl-CoA = (2E,4E)-octadienoyl-CoA [RHEA:45244]
Member. Genes: ech1 (A0A6J2QUQ6)
  (3E,5Z)-octadienoyl-CoA = (2E,4E)-octadienoyl-CoA [RHEA:45244]
  (3E,5Z,8Z,11Z,14Z)-eicosapentaenoyl-CoA = (2E,4E,8Z,11Z,14Z)-eicosapentaenoyl-CoA [RHEA:45224]
Other members. Genes: hsd17b4 (A0A6J2QDR6)
